Pathway: Fatty acid degradation - Elaeis guineensis (African oil palm)
KEGG pathway egu00071
Organism: Elaeis guineensis (African oil palm) (Eukaryotes > Plants > Monocots > Palm family)
Genes are placed on KEGG's reference pathway by orthology. The organism may not use every step.
Class: Metabolism > Lipid metabolism

beta-Oxidation (module M00087, complete in this genome)
(1) Palmitoyl-CoA => trans-Hexadec-2-enoyl-CoA. Palmitoyl-CoA + FAD <=> trans-Hexadec-2-enoyl-CoA + FADH2 (R01279, EC 1.3.3.6, 1.3.8.7). Catalysed by acyl-CoA oxidase: 105040970, 105041633, 105044588, 105054765, 105057357, 105059458; acyl-CoA dehydrogenase: 105045148.
(2) trans-Hexadec-2-enoyl-CoA <=> (S)-3-Hydroxyhexadecanoyl-CoA. (S)-3-Hydroxyhexadecanoyl-CoA <=> trans-Hexadec-2-enoyl-CoA + H2O (R04738, EC 4.2.1.17). Catalysed by enoyl-CoA hydratase: 105045000; enoyl-CoA hydratase/3-hydroxyacyl-CoA dehydrogenase: 105040837, 105045176, 105048300, 105052538.
(3) (S)-3-Hydroxyhexadecanoyl-CoA <=> 3-Oxopalmitoyl-CoA. (S)-3-Hydroxyhexadecanoyl-CoA + NAD+ <=> 3-Oxopalmitoyl-CoA + NADH + H+ (R04737, EC 1.1.1.211, 1.1.1.35). Catalysed by enoyl-CoA hydratase/3-hydroxyacyl-CoA dehydrogenase: 105040837, 105045176, 105048300, 105052538.
(4) 3-Oxopalmitoyl-CoA <=> Tetradecanoyl-CoA + Acetyl-CoA. Tetradecanoyl-CoA + Acetyl-CoA <=> CoA + 3-Oxopalmitoyl-CoA (R03991, EC 2.3.1.16). Catalysed by acetyl-CoA acyltransferase 1: 105043155, 105053607, 105055550, 105059131.
(5) Tetradecanoyl-CoA => trans-Tetradec-2-enoyl-CoA. Tetradecanoyl-CoA + FAD <=> trans-Tetradec-2-enoyl-CoA + FADH2 (R03990, EC 1.3.3.6, 1.3.8.7). Catalysed by acyl-CoA oxidase: 105040970, 105041633, 105044588, 105054765, 105057357, 105059458; acyl-CoA dehydrogenase: 105045148.
(6) trans-Tetradec-2-enoyl-CoA <=> (S)-3-Hydroxytetradecanoyl-CoA. (S)-3-Hydroxytetradecanoyl-CoA <=> trans-Tetradec-2-enoyl-CoA + H2O (R04740, EC 4.2.1.17). Catalysed by enoyl-CoA hydratase: 105045000; enoyl-CoA hydratase/3-hydroxyacyl-CoA dehydrogenase: 105040837, 105045176, 105048300, 105052538.
(7) (S)-3-Hydroxytetradecanoyl-CoA <=> 3-Oxotetradecanoyl-CoA. (S)-3-Hydroxytetradecanoyl-CoA + NAD+ <=> 3-Oxotetradecanoyl-CoA + NADH (R04739, EC 1.1.1.211, 1.1.1.35). Catalysed by enoyl-CoA hydratase/3-hydroxyacyl-CoA dehydrogenase: 105040837, 105045176, 105048300, 105052538.
(8) 3-Oxotetradecanoyl-CoA <=> Lauroyl-CoA + Acetyl-CoA. Lauroyl-CoA + Acetyl-CoA <=> CoA + 3-Oxotetradecanoyl-CoA (R03858, EC 2.3.1.16). Catalysed by acetyl-CoA acyltransferase 1: 105043155, 105053607, 105055550, 105059131.
(9) Lauroyl-CoA => 2-trans-Dodecenoyl-CoA. Lauroyl-CoA + FAD <=> 2-trans-Dodecenoyl-CoA + FADH2 (R03857, EC 1.3.3.6, 1.3.8.7). Catalysed by acyl-CoA oxidase: 105040970, 105041633, 105044588, 105054765, 105057357, 105059458; acyl-CoA dehydrogenase: 105045148.
(10) 2-trans-Dodecenoyl-CoA <=> (S)-3-Hydroxydodecanoyl-CoA. (S)-3-Hydroxydodecanoyl-CoA <=> 2-trans-Dodecenoyl-CoA + H2O (R04170, EC 4.2.1.17). Catalysed by enoyl-CoA hydratase: 105045000; enoyl-CoA hydratase/3-hydroxyacyl-CoA dehydrogenase: 105040837, 105045176, 105048300, 105052538.
(11) (S)-3-Hydroxydodecanoyl-CoA <=> 3-Oxododecanoyl-CoA. (S)-3-Hydroxydodecanoyl-CoA + NAD+ <=> 3-Oxododecanoyl-CoA + NADH + H+ (R04741, EC 1.1.1.211, 1.1.1.35). Catalysed by enoyl-CoA hydratase/3-hydroxyacyl-CoA dehydrogenase: 105040837, 105045176, 105048300, 105052538.
(12) 3-Oxododecanoyl-CoA <=> Decanoyl-CoA + Acetyl-CoA. Decanoyl-CoA + Acetyl-CoA <=> CoA + 3-Oxododecanoyl-CoA (R04742, EC 2.3.1.16). Catalysed by acetyl-CoA acyltransferase 1: 105043155, 105053607, 105055550, 105059131.
(13) Decanoyl-CoA => trans-Dec-2-enoyl-CoA. Decanoyl-CoA + FAD <=> trans-Dec-2-enoyl-CoA + FADH2 (R04754, EC 1.3.3.6, 1.3.8.7). Catalysed by acyl-CoA oxidase: 105040970, 105041633, 105044588, 105054765, 105057357, 105059458; acyl-CoA dehydrogenase: 105045148.
(14) trans-Dec-2-enoyl-CoA <=> (S)-Hydroxydecanoyl-CoA. (S)-Hydroxydecanoyl-CoA <=> trans-Dec-2-enoyl-CoA + H2O (R04744, EC 4.2.1.17). Catalysed by enoyl-CoA hydratase: 105045000; enoyl-CoA hydratase/3-hydroxyacyl-CoA dehydrogenase: 105040837, 105045176, 105048300, 105052538.
(15) (S)-Hydroxydecanoyl-CoA <=> 3-Oxodecanoyl-CoA. (S)-Hydroxydecanoyl-CoA + NAD+ <=> 3-Oxodecanoyl-CoA + NADH + H+ (R04743, EC 1.1.1.211, 1.1.1.35). Catalysed by enoyl-CoA hydratase/3-hydroxyacyl-CoA dehydrogenase: 105040837, 105045176, 105048300, 105052538.
(16) 3-Oxodecanoyl-CoA <=> Octanoyl-CoA + Acetyl-CoA. Octanoyl-CoA + Acetyl-CoA <=> CoA + 3-Oxodecanoyl-CoA (R03778, EC 2.3.1.16). Catalysed by acetyl-CoA acyltransferase 1: 105043155, 105053607, 105055550, 105059131.
(17) Octanoyl-CoA => trans-Oct-2-enoyl-CoA. Octanoyl-CoA + FAD <=> trans-Oct-2-enoyl-CoA + FADH2 (R03777, EC 1.3.3.6, 1.3.8.7). Catalysed by acyl-CoA oxidase: 105040970, 105041633, 105044588, 105054765, 105057357, 105059458; acyl-CoA dehydrogenase: 105045148.
(18) trans-Oct-2-enoyl-CoA <=> (S)-3-Hydroxyoctanoyl-CoA. (S)-3-Hydroxyoctanoyl-CoA <=> trans-Oct-2-enoyl-CoA + H2O (R04746, EC 4.2.1.17). Catalysed by enoyl-CoA hydratase: 105045000; enoyl-CoA hydratase/3-hydroxyacyl-CoA dehydrogenase: 105040837, 105045176, 105048300, 105052538.
(19) (S)-3-Hydroxyoctanoyl-CoA <=> 3-Oxooctanoyl-CoA. (S)-3-Hydroxyoctanoyl-CoA + NAD+ <=> 3-Oxooctanoyl-CoA + NADH + H+ (R04745, EC 1.1.1.211, 1.1.1.35). Catalysed by enoyl-CoA hydratase/3-hydroxyacyl-CoA dehydrogenase: 105040837, 105045176, 105048300, 105052538.
(20) 3-Oxooctanoyl-CoA <=> Hexanoyl-CoA + Acetyl-CoA. Hexanoyl-CoA + Acetyl-CoA <=> CoA + 3-Oxooctanoyl-CoA (R04747, EC 2.3.1.16). Catalysed by acetyl-CoA acyltransferase 1: 105043155, 105053607, 105055550, 105059131.
(21) Hexanoyl-CoA => trans-Hex-2-enoyl-CoA. Hexanoyl-CoA + FAD <=> trans-Hex-2-enoyl-CoA + FADH2 (R04751, EC 1.3.3.6, 1.3.8.7). Catalysed by acyl-CoA oxidase: 105040970, 105041633, 105044588, 105054765, 105057357, 105059458; acyl-CoA dehydrogenase: 105045148.
(22) trans-Hex-2-enoyl-CoA <=> (S)-Hydroxyhexanoyl-CoA. (S)-Hydroxyhexanoyl-CoA <=> trans-Hex-2-enoyl-CoA + H2O (R04749, EC 4.2.1.17). Catalysed by enoyl-CoA hydratase: 105045000; enoyl-CoA hydratase/3-hydroxyacyl-CoA dehydrogenase: 105040837, 105045176, 105048300, 105052538.
(23) (S)-Hydroxyhexanoyl-CoA <=> 3-Oxohexanoyl-CoA. (S)-Hydroxyhexanoyl-CoA + NAD+ <=> 3-Oxohexanoyl-CoA + NADH + H+ (R04748, EC 1.1.1.211, 1.1.1.35). Catalysed by enoyl-CoA hydratase/3-hydroxyacyl-CoA dehydrogenase: 105040837, 105045176, 105048300, 105052538.
(24) 3-Oxohexanoyl-CoA <=> Butanoyl-CoA + Acetyl-CoA. Acetyl-CoA + Butanoyl-CoA <=> CoA + 3-Oxohexanoyl-CoA (R01177, EC 2.3.1.16, 2.3.1.9). Catalysed by acetyl-CoA C-acetyltransferase: 105056313, 105060540; acetyl-CoA acyltransferase 1: 105043155, 105053607, 105055550, 105059131.
(25) Butanoyl-CoA => Crotonoyl-CoA. Butanoyl-CoA + FAD <=> FADH2 + Crotonoyl-CoA (R01175, EC 1.3.3.6, 1.3.8.7). Catalysed by acyl-CoA oxidase: 105040970, 105041633, 105044588, 105054765, 105057357, 105059458; acyl-CoA dehydrogenase: 105045148.
(26) Crotonoyl-CoA <=> (S)-3-Hydroxybutanoyl-CoA. (S)-3-Hydroxybutanoyl-CoA <=> Crotonoyl-CoA + H2O (R03026, EC 4.2.1.17). Catalysed by enoyl-CoA hydratase: 105045000; enoyl-CoA hydratase/3-hydroxyacyl-CoA dehydrogenase: 105040837, 105045176, 105048300, 105052538.
(27) (S)-3-Hydroxybutanoyl-CoA <=> Acetoacetyl-CoA. (S)-3-Hydroxybutanoyl-CoA + NAD+ <=> Acetoacetyl-CoA + NADH + H+ (R01975, EC 1.1.1.35). Catalysed by enoyl-CoA hydratase/3-hydroxyacyl-CoA dehydrogenase: 105040837, 105045176, 105048300, 105052538.
(28) Acetoacetyl-CoA <=> Acetyl-CoA. 2 Acetyl-CoA <=> CoA + Acetoacetyl-CoA (R00238, EC 2.3.1.16, 2.3.1.9). Catalysed by acetyl-CoA C-acetyltransferase: 105056313, 105060540; acetyl-CoA acyltransferase 1: 105043155, 105053607, 105055550, 105059131.

Further reactions
Hexadecanoic acid <=> Palmitoyl-CoA. ATP + Hexadecanoic acid + CoA <=> AMP + Palmitoyl-CoA + Diphosphate (R01280, EC 6.2.1.3). Catalysed by long-chain-fatty-acid---CoA ligase: 105032403, 105032905, 105035642, 105036494, 105038382, 105039221, 105040700, 105047578, 105048199, 105051934, 105052739, 140854102, 140854107.
cis,cis-3,6-Dodecadienoyl-CoA <=> trans,cis-Lauro-2,6-dienoyl-CoA (R04756, EC 5.3.3.8). Catalysed by Delta3-Delta2-enoyl-CoA isomerase: 105037409, 105047496.
Primary alcohol <=> Aldehyde. Primary alcohol + NAD+ <=> Aldehyde + NADH + H+ (R00623, EC 1.1.1.1). Catalysed by S-(hydroxymethyl)glutathione dehydrogenase / alcohol dehydrogenase: 105041436, 105041437, 105055771, 105059176; alcohol dehydrogenase class-P: 105033106, 105034612, 105036492, 105037800, 105038502, 105038504, 105038505, 105053731.
Aldehyde <=> Fatty acid. Aldehyde + NAD+ + H2O <=> Fatty acid + NADH + H+ (R00631, EC 1.2.1.3). Catalysed by aldehyde dehydrogenase (NAD+): 105039198, 105039648, 105043499, 105045021, 105050327, 105050328, 105051810, 105057340, 105059357; aldehyde dehydrogenase family 7 member A1: 105042090.
Fatty acid => omega-Hydroxy fatty acid. Fatty acid + Oxygen + [Reduced NADPH---hemoprotein reductase] <=> omega-Hydroxy fatty acid + [Oxidized NADPH---hemoprotein reductase] + H2O (R01348, EC 1.14.14.80). Catalysed by long-chain fatty acid omega-monooxygenase: 105046261, 105048564; long-chain fatty acid omega-monooxygenase: 105041758.

Modules complete in this genome
beta-Oxidation, acyl-CoA synthesis (M00086)
beta-Oxidation (M00087)
